A KEGG organism pathway
Organism: Cotesia glomerata (Eukaryotes > Animals > Insects > Hymenoptera)
Projected from a reference pathway through KEGG orthologs, so not all of it need apply to this organism.
Only part of this genome's gene assignments is listed here.

Genes:
  Prosalpha6 (123262590): 20S proteasome subunit alpha 6 [K02725; EC 3.4.25.1]
  Prosalpha2 (123263600): 20S proteasome subunit alpha 2 [K02726; EC 3.4.25.1]
  Prosalpha7 (123263194): 20S proteasome subunit alpha 7 [K02727; EC 3.4.25.1]
  Prosalpha3 (123265824): 20S proteasome subunit alpha 3 [K02728; EC 3.4.25.1]
  Prosalpha5 (123266890): 20S proteasome subunit alpha 5 [K02729; EC 3.4.25.1]
  123259674: 20S proteasome subunit alpha 1 [K02730; EC 3.4.25.1]
  Prosalpha4 (123273031): 20S proteasome subunit alpha 4 [K02731; EC 3.4.25.1]
  Prosbeta6 (123267228): 20S proteasome subunit beta 6 [K02732; EC 3.4.25.1]
  Prosbeta4 (123272453): 20S proteasome subunit beta 4 [K02734; EC 3.4.25.1]
  Prosbeta3 (123269575): 20S proteasome subunit beta 3 [K02735; EC 3.4.25.1]
  Prosbeta7 (123269206): 20S proteasome subunit beta 7 [K02736; EC 3.4.25.1]
  Prosbeta5 (123270501): 20S proteasome subunit beta 5 [K02737; EC 3.4.25.1]
  Prosbeta1 (123260642): 20S proteasome subunit beta 1 [K02738; EC 3.4.25.1]
  Prosbeta2 (123262217): 20S proteasome subunit beta 2 [K02739; EC 3.4.25.1]
  Rpn1 (123268465): 26S proteasome regulatory subunit N1 [K03028]
  Rpn10 (123264638): 26S proteasome regulatory subunit N10 [K03029]
  Rpn11 (123272451): 26S proteasome regulatory subunit N11 [K03030]
  Rpn12 (123274642): 26S proteasome regulatory subunit N12 [K03031]
  Rpn2 (123261846): 26S proteasome regulatory subunit N2 [K03032]
  Rpn3 (123273228): 26S proteasome regulatory subunit N3 [K03033]
  Rpn5 (123268781): 26S proteasome regulatory subunit N5 [K03035]
  Rpn6 (123274210): 26S proteasome regulatory subunit N6 [K03036]
  Rpn7 (123259880): 26S proteasome regulatory subunit N7 [K03037]
  Rpn8 (123263789): 26S proteasome regulatory subunit N8 [K03038]
  Rpn9 (123261490): 26S proteasome regulatory subunit N9 [K03039]
  Rpt1 (123275339): 26S proteasome regulatory subunit T1 [K03061]
  Rpt3 (123274377): 26S proteasome regulatory subunit T3 [K03063]
  Rpt4 (123268606): 26S proteasome regulatory subunit T4 [K03064]
  Rpt5 (123258806): 26S proteasome regulatory subunit T5 [K03065]
  Rpt6 (123261539): 26S proteasome regulatory subunit T6 [K03066]
  Rpn13 (123260779): 26S proteasome regulatory subunit N13 [K06691]
  REG (123270296): proteasome activator subunit 3 (PA28 gamma) [K06698]
  123273662: proteasome activator subunit 4 [K06699]
  PI31 (123263465): proteasome inhibitor subunit 1 (PI31) [K06700]
  Sem1 (123275212): 26 proteasome complex subunit DSS1 [K10881]
  Pomp (123271270): proteasome maturation protein [K11599]

The pathway described above: Proteasome - Cotesia glomerata
KEGG pathway cglo03050
Class: Genetic Information Processing > Folding, sorting and degradation

The proteasome is a protein-destroying apparatus involved in many essential cellular functions, such as regulation of cell cycle, cell differentiation, signal transduction pathways, antigen processing for appropriate immune responses, stress signaling, inflammatory responses, and apoptosis. It is capable of degrading a variety of cellular proteins in a rapid and timely fashion and most substrate proteins are modified by ubiquitin before their degradation by the proteasome. The proteasome is a large protein complex consisting of a proteolytic core called the 20S particle and ancillary factors that regulate its activity in various ways. The most common form is the 26S proteasome containing one 20S core particle and two 19S regulatory particles that enable the proteasome to degrade ubiquitinated proteins by an ATP-dependent mechanism. Another form is the immunoproteasome containing two 11S regulatory particles, PA28 alpha and PA28 beta, which are induced by interferon gamma under the conditions of intensified immune response. Other regulatory particles include PA28 gamma and PA200. Although PA28 gamma also belongs to a family of activators of the 20S proteasome, it is localized within the nucleus and forms a homoheptamer. PA28 gamma has been implicated in the regulation of cell cycle progression and apoptosis. PA200 has been identified as a large nuclear protein that stimulates proteasomal hydrolysis of peptides.
